L-tryptophan biosynthesis in Lysobacter defluvii IMMIB APB-9 = DSM 18482

Class: Amino-acid biosynthesis. Proteins placed by automatic annotation (unreviewed entries).

Sub-pathway: L-tryptophan from chorismate
Step 1 of 5: anthranilate synthase (EC 4.1.3.27). Genes: trpE (N791_00565, A0A0A0MBA4)
  chorismate + L-glutamine = anthranilate + pyruvate + L-glutamate + H(+) [RHEA:21732]
Step 2 of 5: anthranilate phosphoribosyltransferase (EC 2.4.2.18). Genes: trpD (N791_00575, A0A0A0M6M9)
  N-(5-phospho-beta-D-ribosyl)anthranilate + diphosphate = 5-phospho-alpha-D-ribose 1-diphosphate + anthranilate [RHEA:11768]
Step 3 of 5: phosphoribosylanthranilate isomerase (EC 5.3.1.24). Genes: trpF (N791_14760, A0A0A0M3V7)
  N-(5-phospho-beta-D-ribosyl)anthranilate = 1-(2-carboxyphenylamino)-1-deoxy-D-ribulose 5-phosphate [RHEA:21540]
Step 4 of 5: indole-3-glycerol-phosphate synthase (EC 4.1.1.48). Genes: trpC (N791_00580, A0A0A0M8S8)
  1-(2-carboxyphenylamino)-1-deoxy-D-ribulose 5-phosphate + H(+) = (1S,2R)-1-C-(indol-3-yl)glycerol 3-phosphate + CO2 + H2O [RHEA:23476]
Step 5 of 5: tryptophan synthase (EC 4.2.1.20). Genes: trpB (N791_14755, A0A0A0M6E6), N791_14750 (A0A0A0M6X0)
  (1S,2R)-1-C-(indol-3-yl)glycerol 3-phosphate + L-serine = D-glyceraldehyde 3-phosphate + L-tryptophan + H2O [RHEA:10532]
